Clusters of the STRING functional association network
Organism: Myroides odoratimimus

Zinc-binding ribosomal protein, and L28p-like: rpmG, rpmB, rpsT, rpsU, rpmF
UDP-glucose 4-epimerase, and UDP-glucuronate metabolic process: ALU26930.1, ALU27974.1, ALU28038.1, ALU28410.1, ALU28056.1
Mixed, incl. Polyketide sugar unit biosynthesis, and Bacterial sugar transferase: ALU25534.1, ALU25569.1, ALU25570.1, ALU25571.1, ALU25572.1, ALU25573.1, ALU25574.1, ALU25576.1, ALU28294.1, ALU25577.1, ALU25578.1, ALU27975.1, ALU27976.1
Mixed, incl. Bacterial sugar transferase, and Glycosyltransferase Family 4: ALU25569.1, ALU25571.1, ALU25572.1, ALU25574.1, ALU25576.1
Polyketide sugar unit biosynthesis: ALU25570.1, ALU25577.1, ALU25578.1, ALU27975.1, ALU27976.1
DegT/DnrJ/EryC1/StrS aminotransferase, and Hexapeptide transferase, conserved site: ALU25211.1, ALU26206.1, ALU28354.1, ALU26919.1, ALU28094.1
Mixed, incl. Peptidase M28 family, and Alpha-D-phosphohexomutase superfamily: ALU25148.1, ALU25149.1, ALU25150.1, ALU25151.1, ALU27645.1
Lipopolysaccharide biosynthesis, and ABC transporters: ALU24722.1, ALU24723.1, ALU24724.1, ALU24767.1, ALU24768.1, ALU24770.1, ALU24771.1, ALU24800.1, ALU24801.1, ALU24802.1, ALU24803.1, ALU24815.1, ALU24907.1, ALU24908.1, ALU25146.1, ALU25147.1, ALU28289.1, ALU25849.1, ALU25968.1, ALU26205.1, ALU26211.1, lpxK, ALU26778.1, ALU26954.1, lpxD, lpxC, ALU27212.1, ALU27214.1, ALU27281.1, kdsB, ALU27647.1, lpxD-2, ALU28107.1, ALU28141.1
Lipopolysaccharide biosynthesis, and ABC transporters: ALU24767.1, ALU24768.1, ALU24770.1, ALU24771.1, ALU24815.1, ALU24907.1, ALU24908.1, ALU25146.1, ALU25147.1, ALU28289.1, ALU25849.1, ALU25968.1, ALU26205.1, ALU26211.1, lpxK, ALU26778.1, ALU26954.1, lpxD, lpxC, ALU27212.1, ALU27214.1, ALU27281.1, kdsB, ALU27647.1, lpxD-2, ALU28107.1, ALU28141.1
Lipopolysaccharide biosynthesis, and AAA domain, putative AbiEii toxin, Type IV TA system: ALU24815.1, ALU24907.1, ALU24908.1, ALU28289.1, ALU25849.1, ALU25968.1, ALU26205.1, ALU26211.1, lpxK, ALU26778.1, lpxD, lpxC, ALU27212.1, ALU27214.1, ALU27281.1, kdsB, ALU27647.1, lpxD-2, ALU28141.1
Lipopolysaccharide biosynthesis: ALU25849.1, ALU25968.1, ALU26205.1, lpxK, lpxD, lpxC, ALU27212.1, ALU27214.1, ALU27281.1, ALU27647.1, lpxD-2
Lipid A biosynthesis: ALU25968.1, lpxD, lpxC, ALU27212.1, ALU27214.1
Type 1 protein exporter, and Protein of unknown function DUF4199: ALU24767.1, ALU24768.1, ALU24770.1, ALU24771.1, ALU28107.1
Mixed, incl. Uncharacterised MFS-type transporter YbfB, and Peptidase M23: ALU25512.1, ALU25513.1, ALU25774.1, ALU25776.1, ALU25778.1, ALU25779.1, ALU26436.1, ALU26462.1, ALU26463.1, ALU27248.1
Uncharacterised MFS-type transporter YbfB, and Dihydrouridine synthase (Dus): ALU25512.1, ALU25513.1, ALU26462.1, ALU26463.1, ALU27248.1
Peptidase M23, and Exonuclease: ALU25774.1, ALU25776.1, ALU25778.1, ALU25779.1, ALU26436.1
Mostly uncharacterized, incl. Cell outer membrane, and ER-Phagosome pathway: ALU24708.1, ALU28240.1, ALU24775.1, ALU24780.1, ALU24787.1, ALU24820.1, ALU24851.1, ALU24900.1, ALU24904.1, ALU24983.1, ALU24984.1, ALU25030.1, ALU25031.1, ALU25134.1, ALU25145.1, ALU25185.1, ALU25324.1, ALU25325.1, ALU28276.1, ALU28280.1, ALU25472.1, ALU25566.1, ALU25567.1, ALU25745.1, ALU25799.1, ALU25876.1, ALU28311.1, ALU25878.1, ALU25939.1, ALU25940.1, ALU26078.1, ALU26079.1, ALU26093.1, ALU26122.1, ALU26223.1, ALU26366.1, ALU26434.1, ALU26435.1, ALU26443.1, ALU26444.1, ALU26748.1, ALU28353.1, ALU26884.1, ALU26945.1, ALU27084.1, ALU27089.1, ALU27131.1, ALU27614.1, ALU27615.1, ALU27626.1, ALU27687.1, ALU27767.1, ALU27850.1, ALU28120.1, ALU28171.1, ALU28208.1
Mixed, incl. ER-Phagosome pathway, and Cell outer membrane: ALU24708.1, ALU28240.1, ALU24775.1, ALU24780.1, ALU24787.1, ALU24820.1, ALU24851.1, ALU24900.1, ALU25030.1, ALU25031.1, ALU25134.1, ALU25145.1, ALU25185.1, ALU25324.1, ALU25325.1, ALU28276.1, ALU28280.1, ALU25472.1, ALU25566.1, ALU25567.1, ALU25745.1, ALU25876.1, ALU25940.1, ALU26122.1, ALU26223.1, ALU26366.1, ALU26434.1, ALU26435.1, ALU26443.1, ALU26444.1, ALU28353.1, ALU26884.1, ALU26945.1, ALU27084.1, ALU27089.1, ALU27131.1, ALU27614.1, ALU27615.1, ALU27626.1, ALU27767.1, ALU27850.1, ALU28208.1
Mixed, incl. ER-Phagosome pathway, and Cell outer membrane: ALU24708.1, ALU28240.1, ALU24775.1, ALU24780.1, ALU24787.1, ALU24820.1, ALU24851.1, ALU24900.1, ALU25134.1, ALU25185.1, ALU25324.1, ALU25325.1, ALU28280.1, ALU25472.1, ALU25566.1, ALU25567.1, ALU25745.1, ALU25876.1, ALU25940.1, ALU26122.1, ALU26223.1, ALU26366.1, ALU26434.1, ALU26435.1, ALU28353.1, ALU26884.1, ALU26945.1, ALU27084.1, ALU27089.1, ALU27131.1, ALU27614.1, ALU27615.1, ALU27626.1, ALU27767.1, ALU27850.1, ALU28208.1
Mostly uncharacterized, incl. ER-Phagosome pathway, and Intrinsic component of plasma membrane: ALU24708.1, ALU28240.1, ALU24775.1, ALU24780.1, ALU24787.1, ALU24820.1, ALU24851.1, ALU24900.1, ALU25134.1, ALU25185.1, ALU28280.1, ALU25472.1, ALU25566.1, ALU25567.1, ALU25745.1, ALU25876.1, ALU25940.1, ALU26122.1, ALU26223.1, ALU26366.1, ALU26434.1, ALU26435.1, ALU28353.1, ALU26884.1, ALU26945.1, ALU27084.1, ALU27089.1, ALU27626.1, ALU27850.1, ALU28208.1
Mostly uncharacterized, incl. ER-Phagosome pathway, and SPOR domain: ALU24708.1, ALU24780.1, ALU24787.1, ALU24820.1, ALU24851.1, ALU24900.1, ALU25134.1, ALU25185.1, ALU28280.1, ALU25472.1, ALU25566.1, ALU25567.1, ALU25745.1, ALU25876.1, ALU25940.1, ALU26122.1, ALU26223.1, ALU26366.1, ALU26945.1, ALU27084.1, ALU27089.1, ALU27626.1, ALU27850.1, ALU28208.1
Mostly uncharacterized, incl. Retropepsin-like domain, bacterial, and Translocation and assembly module TamB: ALU24780.1, ALU24787.1, ALU24820.1, ALU24851.1, ALU24900.1, ALU25185.1, ALU25472.1, ALU25745.1, ALU25876.1, ALU25940.1, ALU26223.1, ALU26945.1, ALU27084.1, ALU27089.1, ALU27626.1, ALU27850.1, ALU28208.1
Mostly uncharacterized, incl. Translocation and assembly module TamB, and ER-Phagosome pathway: ALU24787.1, ALU24820.1, ALU24851.1, ALU25185.1, ALU25472.1, ALU25745.1, ALU25940.1, ALU26223.1, ALU26945.1, ALU27084.1, ALU27089.1, ALU27850.1
Mixed, incl. Translocation and assembly module TamB, and Bacterial surface antigen (D15): ALU25185.1, ALU25472.1, ALU25940.1, ALU26223.1, ALU26945.1, ALU27084.1, ALU27850.1
Mixed, incl. Retropepsin-like domain, bacterial: ALU24780.1, ALU24900.1, ALU25876.1, ALU27626.1, ALU28208.1
Mixed, incl. Antioxidant activity, and Isomerase: ALU25324.1, ALU27131.1, ALU27614.1, ALU27615.1, ALU27767.1
Mixed, incl. Lipid binding, and Pyridine nucleotide-disulphide oxidoreductase: ALU25799.1, ALU28311.1, ALU25878.1, ALU26078.1, ALU26748.1, ALU27687.1
Mixed, incl. Protein kinase-like domain superfamily, and Regulatory factor, effector binding domain superfamily: ALU25814.1, ALU26277.1, ALU26998.1, ALU27621.1, ALU27622.1
Mostly uncharacterized, incl. AsmA-like, C-terminal, and UvrD-like helicase C-terminal domain: ALU26200.1, ALU26358.1, ALU27058.1, ALU27312.1, ALU27532.1, ALU27617.1, ALU27618.1, ALU27619.1, AS202_18595, ALU28132.1, ALU28133.1
Mixed, incl. AsmA-like, C-terminal, and Porin domain superfamily: ALU26200.1, ALU26358.1, ALU27312.1, AS202_18595, ALU28132.1, ALU28133.1
Ribosomal small subunit biogenesis, and tRNA pseudouridine synthesis: rimP, nusA, infB, rbfA, truB
Mixed, incl. PD-(D/E)XK endonuclease-like domain superfamily, and Cell envelope organization: miaB, ALU25221.1, ALU25222.1, ALU25223.1, ALU25466.1, ALU25469.1, ALU25535.1, ALU25536.1, ALU26753.1, ALU26755.1, ALU26757.1, ALU27001.1, ALU28210.1
Mixed, incl. Cell envelope organization, and TRAM domain: miaB, ALU25221.1, ALU25222.1, ALU25223.1, ALU25535.1, ALU25536.1, ALU26755.1, ALU26757.1
PD-(D/E)XK endonuclease-like domain superfamily, and Glycosyltransferase Family 4: ALU25466.1, ALU25469.1, ALU26753.1, ALU27001.1, ALU28210.1
Mixed, incl. Outer membrane protein, bacterial, and CHU_C Type IX secretion signal domain: ALU24731.1, ALU24732.1, ALU28241.1, ALU24746.1, ALU24747.1, ALU24748.1, ALU28242.1, ALU24749.1, ALU24750.1, ALU24751.1, ALU24963.1, ALU24964.1, ALU25214.1, ALU25215.1, ALU25216.1, ALU25217.1, ALU25666.1, ALU25694.1, ALU25854.1, ALU25855.1, ALU25856.1, ALU25857.1, ALU26013.1, ALU26094.1, ALU26135.1, ALU28321.1, ALU26153.1, ALU26225.1, ALU26231.1, ALU26948.1, ALU27179.1, ALU27201.1, ALU27324.1, ALU27325.1, ALU27326.1, ALU27327.1, ALU27328.1, ALU27329.1, ALU27513.1, ALU27514.1, ALU27563.1, ALU27564.1, ALU27601.1, ALU27602.1, ALU27603.1, ALU27604.1, ALU27605.1, ALU27606.1, ALU27609.1, ALU27844.1, ALU27912.1, ALU28059.1, ALU28411.1, ALU28189.1, ALU28190.1
Mixed, incl. Outer membrane protein, bacterial, and Type IX secretion system membrane protein PorP/SprF: ALU24746.1, ALU24747.1, ALU24748.1, ALU24963.1, ALU24964.1, ALU25214.1, ALU25215.1, ALU25216.1, ALU25217.1, ALU25694.1, ALU26013.1, ALU26094.1, ALU26135.1, ALU28321.1, ALU26153.1, ALU26225.1, ALU26231.1, ALU26948.1, ALU27179.1, ALU27201.1, ALU27563.1, ALU27564.1, ALU27844.1, ALU28059.1, ALU28411.1
Mixed, incl. C-type lectin fold, and Tetratricopeptide repeats: ALU24963.1, ALU24964.1, ALU25214.1, ALU25215.1, ALU25216.1, ALU25217.1, ALU25694.1, ALU26013.1, ALU26094.1, ALU26135.1, ALU26225.1
Mixed, incl. C-type lectin fold, and Tetratricopeptide repeats: ALU25214.1, ALU25215.1, ALU25216.1, ALU25217.1, ALU25694.1, ALU26225.1
Outer membrane protein, bacterial, and Type IX secretion system membrane protein PorP/SprF: ALU24746.1, ALU24747.1, ALU24748.1, ALU28321.1, ALU26153.1, ALU26231.1, ALU27179.1, ALU27201.1, ALU27844.1, ALU28059.1, ALU28411.1
Outer membrane protein, bacterial, and Type IX secretion system membrane protein PorP/SprF: ALU24746.1, ALU24747.1, ALU24748.1, ALU27179.1, ALU27201.1, ALU27844.1
